A KEGG organism pathway
Organism: Phycisphaera mikurensis (Prokaryotes > Bacteria > Planctomycetota > Phycisphaera)
Projected from a reference pathway through KEGG orthologs, so not all of it need apply to this organism.

[Reaction sequence 1]
1) Phosphoenolpyruvate + D-Erythrose 4-phosphate => 2-Dehydro-3-deoxy-D-arabino-heptonate 7-phosphate. Phosphoenolpyruvate + D-Erythrose 4-phosphate + H2O <=> 2-Dehydro-3-deoxy-D-arabino-heptonate 7-phosphate + Orthophosphate (R01826, EC 2.5.1.54). Catalysed by 3-deoxy-7-phosphoheptulonate synthase: aroF (PSMK_04220); 3-deoxy-7-phosphoheptulonate synthase: aroF (PSMK_02440).
2) 2-Dehydro-3-deoxy-D-arabino-heptonate 7-phosphate => 3-Dehydroquinate. 2-Dehydro-3-deoxy-D-arabino-heptonate 7-phosphate <=> 3-Dehydroquinate + Orthophosphate (R03083, EC 4.2.3.4). Catalysed by 3-dehydroquinate synthase: PSMK_19120, aroB (PSMK_26420).
3) 3-Dehydroquinate <=> 3-Dehydroshikimate. 3-Dehydroquinate <=> 3-Dehydroshikimate + H2O (R03084, EC 4.2.1.10). Catalysed by 3-dehydroquinate dehydratase / shikimate dehydrogenase: aroD_aroE (PSMK_05510).
4) 3-Dehydroshikimate <=> Shikimate. Shikimate + NADP+ <=> 3-Dehydroshikimate + NADPH + H+ (R02413, EC 1.1.1.25). Catalysed by 3-dehydroquinate dehydratase / shikimate dehydrogenase: aroD_aroE.
5) Shikimate => Shikimate 3-phosphate. ATP + Shikimate <=> ADP + Shikimate 3-phosphate (R02412, EC 2.7.1.71). Catalysed by shikimate kinase: aroK (PSMK_14240).
6) Shikimate 3-phosphate <=> 5-O-(1-Carboxyvinyl)-3-phosphoshikimate. Phosphoenolpyruvate + Shikimate 3-phosphate <=> Orthophosphate + 5-O-(1-Carboxyvinyl)-3-phosphoshikimate (R03460, EC 2.5.1.19). Catalysed by 3-phosphoshikimate 1-carboxyvinyltransferase: aroA (PSMK_13920).
7) 5-O-(1-Carboxyvinyl)-3-phosphoshikimate => Chorismate. 5-O-(1-Carboxyvinyl)-3-phosphoshikimate <=> Chorismate + Orthophosphate (R01714, EC 4.2.3.5). Catalysed by chorismate synthase: aroC (PSMK_07440).

[Reaction sequence 2]
1) Chorismate => Anthranilate. Chorismate + Ammonia <=> Anthranilate + Pyruvate + H2O (R00985, EC 4.1.3.27). Catalysed by anthranilate synthase component I: trpE (PSMK_02840). Alternatively: Chorismate + L-Glutamine <=> Anthranilate + Pyruvate + L-Glutamate (R00986, EC 4.1.3.27). Catalysed by anthranilate synthase component I: trpE.
2) Anthranilate <=> N-(5-Phospho-D-ribosyl)anthranilate. N-(5-Phospho-D-ribosyl)anthranilate + Diphosphate <=> Anthranilate + 5-Phospho-alpha-D-ribose 1-diphosphate (R01073, EC 2.4.2.18). Catalysed by anthranilate phosphoribosyltransferase: trpD (PSMK_10650).
3) N-(5-Phospho-D-ribosyl)anthranilate <=> 1-(2-Carboxyphenylamino)-1-deoxy-D-ribulose 5-phosphate (R03509, EC 5.3.1.24). Catalysed by phosphoribosylanthranilate isomerase: trpF (PSMK_16810).
4) 1-(2-Carboxyphenylamino)-1-deoxy-D-ribulose 5-phosphate <=> Indoleglycerol phosphate. 1-(2-Carboxyphenylamino)-1-deoxy-D-ribulose 5-phosphate <=> Indoleglycerol phosphate + CO2 + H2O (R03508, EC 4.1.1.48). Catalysed by indole-3-glycerol phosphate synthase: trpC (PSMK_15840).
5) Indoleglycerol phosphate <=> L-Tryptophan. L-Serine + Indoleglycerol phosphate <=> L-Tryptophan + D-Glyceraldehyde 3-phosphate + H2O (R02722, EC 4.2.1.20). Catalysed by tryptophan synthase alpha chain: trpA (PSMK_15810); tryptophan synthase beta chain: trpB (PSMK_24640).

[Reaction sequence 3 (genes listed for only part of it)]
1) Chorismate <=> Prephenate (R01715, EC 5.4.99.5). Catalysed by chorismate mutase / prephenate dehydratase: pheA (PSMK_11990).
2) Prephenate => L-Arogenate. Reaction R01731. No gene is listed for this step.
3) L-Arogenate => L-Tyrosine. L-Arogenate + NAD+ <=> L-Tyrosine + CO2 + NADH + H+ (R00732, EC 1.3.1.43). Catalysed by cyclohexadieny/prephenate dehydrogenase: PSMK_05810.

[Further reactions]
- Prephenate => Phenylpyruvate. Prephenate <=> Phenylpyruvate + H2O + CO2 (R01373, EC 4.2.1.51). Catalysed by chorismate mutase / prephenate dehydratase: pheA.
- Phenylpyruvate <=> L-Phenylalanine. L-Phenylalanine + 2-Oxoglutarate <=> Phenylpyruvate + L-Glutamate (R00694, EC 2.6.1.1, 2.6.1.9). Catalysed by aspartate aminotransferase: aspC (PSMK_20790); histidinol-phosphate aminotransferase: hisC (PSMK_22180).
- Prephenate <=> 3-(4-Hydroxyphenyl)pyruvate. Prephenate + NAD+ <=> 3-(4-Hydroxyphenyl)pyruvate + CO2 + NADH + H+ (R01728, EC 1.3.1.12). Catalysed by cyclohexadieny/prephenate dehydrogenase: PSMK_05810.
- 3-(4-Hydroxyphenyl)pyruvate <=> L-Tyrosine. L-Tyrosine + 2-Oxoglutarate <=> 3-(4-Hydroxyphenyl)pyruvate + L-Glutamate (R00734, EC 2.6.1.1, 2.6.1.9). Catalysed by aspartate aminotransferase: aspC; histidinol-phosphate aminotransferase: hisC.
- L-Arogenate => L-Phenylalanine. L-Arogenate <=> L-Phenylalanine + H2O + CO2 (R00691, EC 4.2.1.51). Catalysed by chorismate mutase / prephenate dehydratase: pheA.
- Indoleglycerol phosphate <=> Indole. Indoleglycerol phosphate <=> Indole + D-Glyceraldehyde 3-phosphate (R02340, EC 4.2.1.20). Catalysed by tryptophan synthase alpha chain: trpA; tryptophan synthase beta chain: trpB.
- Indole => L-Tryptophan. L-Serine + Indole <=> L-Tryptophan + H2O (R00674, EC 4.2.1.20). Catalysed by tryptophan synthase alpha chain: trpA; tryptophan synthase beta chain: trpB.

The pathway described above: Phenylalanine, tyrosine and tryptophan biosynthesis - Phycisphaera mikurensis
KEGG pathway phm00400
Class: Metabolism > Amino acid metabolism

[Modules complete in this genome]
- Shikimate pathway, phosphoenolpyruvate + erythrose-4P => chorismate (M00022)
